Viral life cycle - HIV-1 - Marinobacterium aestuarii
KEGG pathway mars03250
Organism: Marinobacterium aestuarii (Prokaryotes > Bacteria > other Gammaproteobacteria > Marinobacterium)
Projected from a reference pathway through KEGG orthologs, so not all of it need apply to this organism.
Class: Genetic Information Processing > Information processing in viruses

[Genes]
* A8C75_15360: peptidylprolyl isomerase [K03767; EC 5.2.1.8]
